Organism: Plasmodium ovale. Proteins placed by automatic annotation (unreviewed entries).

Sub-pathway: CTP from UDP
Step 2 of 2: CTP synthase (glutamine hydrolyzing) (EC 6.3.4.2). Genes: PocGH01_13049600 (POCGH01_13049600, A0A1D3TN28)
  UTP + L-glutamine + ATP + H2O = CTP + L-glutamate + ADP + phosphate + 2 H(+) [RHEA:26426]

Pathway: CTP biosynthesis via de novo pathway (pyrimidine metabolism) in Plasmodium ovale.
